Organism: Streptomyces lunaelactis. Proteins placed by automatic annotation (unreviewed entries).

Member: CDP-diacylglycerol--glycerol-3-phosphate 1-phosphatidyltransferase (EC 2.7.8.5). Genes: pgsA (SLUN_29135, A0A2R4T976)
  a CDP-1,2-diacyl-sn-glycerol + sn-glycerol 3-phosphate = a 1,2-diacyl-sn-glycero-3-phospho-(1'-sn-glycero-3'-phosphate) + CMP + H(+) [RHEA:12593]
Other members. Genes: SLUN_06115 (A0A2R4SY84)

Pathway: phospholipid metabolism (lipid metabolism) in Streptomyces lunaelactis.
